# Bacterial chemotaxis - Candidatus Nitrosotenuis sp. DW1
KEGG pathway niu02030
Organism: Candidatus Nitrosotenuis sp. DW1 (Prokaryotes > Archaea > Nitrososphaerota > Nitrosotenuis)
The steps and any description are KEGG's general ones. This genome's genes are matched to them by orthology.
Class: Cellular Processes > Cell motility

Chemotaxis is the process by which cells sense chemical gradients in their environment and then move towards more favorable conditions. In chemotaxis, events at the receptors control autophosphorylation of the CheA histidine kinase, and the phosphohistidine is the substrate for the response regulator CheY, which catalyzes the transfer of the phosphoryl group to a conserved aspartate. The resulting CheY-P can interact with the switch mechanism in the motor. This interaction causes a change in behavior, such as in direction or speed of rotation of flagella.

## Interactions and regulation (reference wiring, genes placed by orthology)
* DSQ19_00690 [cheA] activates DSQ19_00715 [cheY] group (DSQ19_00715 [cheY], DSQ19_03110 [cheY], DSQ19_03840 [cheY], DSQ19_04785 [cheY], DSQ19_05445 [cheY], DSQ19_05475 [cheY], DSQ19_06155 [cheY], DSQ19_06200 [cheY], DSQ19_07115 [cheY]) and DSQ19_00685 [cheB] by phosphorylation.
* DSQ19_00685 [cheB] activates and inhibits DSQ19_00875 [mcp]/DSQ19_02315 [mcp] by demethylation.
* DSQ19_00875 [mcp]/DSQ19_02315 [mcp] activates the complex of DSQ19_00675 [cheW]/DSQ19_00710 [cheW] + DSQ19_00690 [cheA].
* DSQ19_00715 [cheY] group dissociates from DSQ19_00695 [cheC]/DSQ19_00720 [cheC].
* DSQ19_00695 [cheC]/DSQ19_00720 [cheC] binds DSQ19_00700 [cheD].
* DSQ19_00700 [cheD] activates DSQ19_00875 [mcp]/DSQ19_02315 [mcp].
* DSQ19_00705 [cheR] activates and inhibits DSQ19_00875 [mcp]/DSQ19_02315 [mcp] by methylation.

## Genes
* DSQ19_00875: hypothetical protein [K03406]
* DSQ19_02315: hypothetical protein [K03406]
* DSQ19_00690: hypothetical protein [K03407; EC 2.7.13.3]
* DSQ19_00675: chemotaxis protein CheW [K03408]
* DSQ19_00710: chemotaxis protein CheW [K03408]
* DSQ19_00715: two-component system response regulator [K03413]
* DSQ19_03110: response regulator [K03413]
* DSQ19_03840: response regulator [K03413]
* DSQ19_04785: response regulator [K03413]
* DSQ19_05445: response regulator [K03413]
* DSQ19_05475: two-component system response regulator [K03413]
* DSQ19_06155: two-component system response regulator [K03413]
* DSQ19_06200: response regulator [K03413]
* DSQ19_07115: response regulator [K03413]
* DSQ19_00695: chemotaxis protein CheC [K03410]
* DSQ19_00720: hypothetical protein [K03410]
* DSQ19_00685: chemotaxis response regulator protein-glutamate methylesterase [K03412; EC 3.1.1.61, 3.5.1.44]
* DSQ19_00700: chemotaxis protein CheD [K03411; EC 3.5.1.44]
* DSQ19_00705: protein-glutamate O-methyltransferase CheR [K00575; EC 2.1.1.80]
